# DNA damage response > mismatch repair (MMR) > MLH1-PMS1 heterodimer > component MLH1

Organism: Lolium perenne
Source: MapMan bin assignment (PLAZA 5.0)

Genes assigned to this bin (1):
- V3.Lp_chr3_0G24986

Identifier: 14.7.2.1
Parent bin: DNA damage response > mismatch repair (MMR) > MLH1-PMS1 heterodimer
